# Cell cycle organisation > mitosis and meiosis > meiotic recombination > meiotic crossover > class I interference-sensitive crossover pathway > accessory protein (BVF1)

Organism: Salvia bowleyana
Source: MapMan bin assignment (PLAZA 5.0)

Genes assigned to this bin (5):
- SalBow1G3448
- SalBow1G5735
- SalBow4G0341
- SalBow4G3151
- SalBow8G3203

Identifier: 13.3.5.5.1.9
Parent bin: Cell cycle organisation > mitosis and meiosis > meiotic recombination > meiotic crossover > class I interference-sensitive crossover pathway
